FMN biosynthesis in Anaerotignum faecicola

Class: Cofactor biosynthesis. Proteins placed by automatic annotation (unreviewed entries).

Sub-pathway: FMN from riboflavin (ATP route)
Step 1 of 1: riboflavin kinase (EC 2.7.1.26); FAD synthase (EC 2.7.7.2). Genes: KGMB03357_00470 (A0A401LA42)
  riboflavin + ATP = FMN + ADP + H(+) [RHEA:14357]
  FMN + ATP + H(+) = FAD + diphosphate [RHEA:17237]
